Pathway: Pentose phosphate pathway - 'Nostoc azollae' 0708
KEGG pathway naz00030
Organism: 'Nostoc azollae' 0708 (Prokaryotes > Bacteria > Cyanobacteriota > Trichormus)
Derived from the reference map by orthology, which does not show that the pathway is active here.
Only part of this genome's gene assignments is listed here.
Class: Metabolism > Carbohydrate metabolism

[Pentose phosphate pathway, oxidative phase, glucose-6P => ribulose-5P (module M00006, complete in this genome)]
1. beta-D-Glucose 6-phosphate => D-Glucono-1,5-lactone 6-phosphate. beta-D-Glucose 6-phosphate + NADP+ <=> D-Glucono-1,5-lactone 6-phosphate + NADPH + H+ (R02736, EC 1.1.1.363, 1.1.1.49). Catalysed by glucose-6-phosphate 1-dehydrogenase: Aazo_1091. Alternatively: beta-D-Glucose 6-phosphate + NAD+ <=> D-Glucono-1,5-lactone 6-phosphate + NADH + H+ (R10907, EC 1.1.1.363). Catalysed by glucose-6-phosphate 1-dehydrogenase: Aazo_1091.
2. D-Glucono-1,5-lactone 6-phosphate => 6-Phospho-D-gluconate. D-Glucono-1,5-lactone 6-phosphate + H2O <=> 6-Phospho-D-gluconate (R02035, EC 3.1.1.31). Catalysed by 6-phosphogluconolactonase: Aazo_1522.
3. 6-Phospho-D-gluconate => D-Ribulose 5-phosphate. 6-Phospho-D-gluconate + NADP+ <=> D-Ribulose 5-phosphate + CO2 + NADPH + H+ (R01528, EC 1.1.1.44). Catalysed by 6-phosphogluconate dehydrogenase: Aazo_1275. Alternatively: 6-Phospho-D-gluconate + NAD+ <=> D-Ribulose 5-phosphate + CO2 + NADH + H+ (R10221, EC 1.1.1.343). Catalysed by 6-phosphogluconate dehydrogenase: Aazo_1275.

[Pentose phosphate pathway, non-oxidative phase, fructose-6P => ribose-5P (module M00007, complete in this genome)]
1. D-Fructose 6-phosphate + D-Glyceraldehyde 3-phosphate <=> D-Erythrose 4-phosphate + D-Xylulose 5-phosphate (R01067, EC 2.2.1.1). Catalysed by transketolase: Aazo_0419, Aazo_1635.
2. D-Erythrose 4-phosphate + D-Fructose 6-phosphate <=> Sedoheptulose 7-phosphate + D-Glyceraldehyde 3-phosphate. Reaction R08575.
3. Sedoheptulose 7-phosphate + D-Glyceraldehyde 3-phosphate <=> D-Ribose 5-phosphate + D-Xylulose 5-phosphate (R01641, EC 2.2.1.1). Catalysed by transketolase: Aazo_0419, Aazo_1635.
4. D-Xylulose 5-phosphate <=> D-Ribulose 5-phosphate. D-Ribulose 5-phosphate <=> D-Xylulose 5-phosphate (R01529, EC 5.1.3.1). Catalysed by ribulose-phosphate 3-epimerase: Aazo_3229.
5. D-Ribulose 5-phosphate <=> D-Ribose 5-phosphate. D-Ribose 5-phosphate <=> D-Ribulose 5-phosphate (R01056, EC 5.3.1.6). Catalysed by ribose 5-phosphate isomerase A: Aazo_4401.

[Pentose phosphate pathway (Pentose phosphate cycle) (module M00004, partly present)]
1. beta-D-Glucose 6-phosphate => D-Glucono-1,5-lactone 6-phosphate. Reaction R02736 (Aazo_1091), as in step 1 of module M00006. Alternatively: Reaction R10907 (Aazo_1091), as in step 1 of module M00006.
2. D-Glucono-1,5-lactone 6-phosphate => 6-Phospho-D-gluconate. Reaction R02035 (Aazo_1522), as in step 2 of module M00006.
3. 6-Phospho-D-gluconate => D-Ribulose 5-phosphate. Reaction R01528 (Aazo_1275), as in step 3 of module M00006. Alternatively: Reaction R10221 (Aazo_1275), as in step 3 of module M00006.
4. D-Ribulose 5-phosphate <=> D-Xylulose 5-phosphate. Reaction R01529 (Aazo_3229), as in step 4 of module M00007.
5. From the product of step 3: D-Ribulose 5-phosphate <=> D-Ribose 5-phosphate. Reaction R01056 (Aazo_4401), as in step 5 of module M00007.
6. D-Ribose 5-phosphate + D-Xylulose 5-phosphate <=> Sedoheptulose 7-phosphate + D-Glyceraldehyde 3-phosphate. Reaction R01641 (Aazo_0419, Aazo_1635), as in step 3 of module M00007.
7. Sedoheptulose 7-phosphate + D-Glyceraldehyde 3-phosphate <=> D-Erythrose 4-phosphate + D-Fructose 6-phosphate. Reaction R08575.
8. D-Erythrose 4-phosphate + D-Xylulose 5-phosphate <=> D-Fructose 6-phosphate + D-Glyceraldehyde 3-phosphate. Reaction R01067 (Aazo_0419, Aazo_1635), as in step 1 of module M00007.
9. D-Fructose 6-phosphate <=> alpha-D-Glucose 6-phosphate. alpha-D-Glucose 6-phosphate <=> D-Fructose 6-phosphate (R13199, EC 5.3.1.9). Catalysed by glucose-6-phosphate isomerase: Aazo_2767.
10. alpha-D-Glucose 6-phosphate <=> beta-D-Glucose 6-phosphate (R02739, EC 5.3.1.9). Catalysed by glucose-6-phosphate isomerase: Aazo_2767.

[Further reactions]
- D-Fructose 1,6-bisphosphate <=> D-Glyceraldehyde 3-phosphate. D-Fructose 1,6-bisphosphate <=> Glycerone phosphate + D-Glyceraldehyde 3-phosphate (R01068, EC 4.1.2.13). Catalysed by fructose-bisphosphate aldolase, class II: Aazo_4602; fructose-bisphosphate aldolase, class I: Aazo_2437.
- 2-Dehydro-3-deoxy-6-phospho-D-gluconate <=> D-Glyceraldehyde 3-phosphate + Pyruvate (R05605, EC 4.1.2.14). Catalysed by 2-dehydro-3-deoxyphosphogluconate aldolase / (4S)-4-hydroxy-2-oxoglutarate aldolase: Aazo_0527.
- D-Ribose 5-phosphate <=> 5-Phospho-alpha-D-ribose 1-diphosphate. ATP + D-Ribose 5-phosphate <=> AMP + 5-Phospho-alpha-D-ribose 1-diphosphate (R01049, EC 2.7.6.1). Catalysed by ribose-phosphate pyrophosphokinase: Aazo_4372.
- D-Xylulose 5-phosphate => D-Glyceraldehyde 3-phosphate. D-Xylulose 5-phosphate + Orthophosphate <=> Acetyl phosphate + D-Glyceraldehyde 3-phosphate + H2O (R01621, EC 4.1.2.9). Catalysed by xylulose-5-phosphate/fructose-6-phosphate phosphoketolase: Aazo_1827.
- D-Fructose 1,6-bisphosphate => D-Fructose 6-phosphate. D-Fructose 1,6-bisphosphate + H2O <=> D-Fructose 6-phosphate + Orthophosphate (R00762, EC 3.1.3.11). Catalysed by fructose-1,6-bisphosphatase I: Aazo_1089; fructose-1,6-bisphosphatase II / sedoheptulose-1,7-bisphosphatase: Aazo_2776.
- alpha-D-Glucose 6-phosphate <=> beta-D-Fructose 6-phosphate (R02740, EC 5.3.1.9). Catalysed by glucose-6-phosphate isomerase: Aazo_2767.
- D-Gluconic acid => 6-Phospho-D-gluconate. ATP + D-Gluconic acid <=> ADP + 6-Phospho-D-gluconate (R01737, EC 2.7.1.12). Catalysed by gluconokinase: Aazo_4429.
- 2-Deoxy-D-ribose 5-phosphate <=> D-Glyceraldehyde 3-phosphate. 2-Deoxy-D-ribose 5-phosphate <=> D-Glyceraldehyde 3-phosphate + Acetaldehyde (R01066, EC 4.1.2.4). Catalysed by deoxyribose-phosphate aldolase: Aazo_2538.

[Modules complete in this genome]
- PRPP biosynthesis, ribose-5P => PRPP (M00005)
- Pentose phosphate pathway, oxidative phase, glucose-6P => ribulose-5P (M00006)
- Pentose phosphate pathway, non-oxidative phase, fructose-6P => ribose-5P (M00007)
